Organism: Gossypium hirsutum
Source: MapMan bin assignment (PLAZA 5.0)

Genes assigned to this bin (6):
Gohir.A12G017400, Gohir.A11G208901, Gohir.A12G017300, Gohir.D12G018100, Gohir.D11G214600, Gohir.D12G018000

MapMan bin: Coenzyme metabolism > iron-sulfur cluster assembly machinery > mitochondrial ISC system > transfer phase > chaperone (HSCA)
Identifier: 7.11.2.2.5
Parent bin: Coenzyme metabolism > iron-sulfur cluster assembly machinery > mitochondrial ISC system > transfer phase
